Proteasome - Cheilinus undulatus (humphead wrasse)
KEGG pathway cud03050
Organism: Cheilinus undulatus (humphead wrasse) (Eukaryotes > Animals > Fishes > other Teleostei)
Genes are placed on KEGG's reference pathway by orthology. The organism may not use every step.
Class: Genetic Information Processing > Folding, sorting and degradation

The proteasome is a protein-destroying apparatus involved in many essential cellular functions, such as regulation of cell cycle, cell differentiation, signal transduction pathways, antigen processing for appropriate immune responses, stress signaling, inflammatory responses, and apoptosis. It is capable of degrading a variety of cellular proteins in a rapid and timely fashion and most substrate proteins are modified by ubiquitin before their degradation by the proteasome. The proteasome is a large protein complex consisting of a proteolytic core called the 20S particle and ancillary factors that regulate its activity in various ways. The most common form is the 26S proteasome containing one 20S core particle and two 19S regulatory particles that enable the proteasome to degrade ubiquitinated proteins by an ATP-dependent mechanism. Another form is the immunoproteasome containing two 11S regulatory particles, PA28 alpha and PA28 beta, which are induced by interferon gamma under the conditions of intensified immune response. Other regulatory particles include PA28 gamma and PA200. Although PA28 gamma also belongs to a family of activators of the 20S proteasome, it is localized within the nucleus and forms a homoheptamer. PA28 gamma has been implicated in the regulation of cell cycle progression and apoptosis. PA200 has been identified as a large nuclear protein that stimulates proteasomal hydrolysis of peptides.

## Genes
* psma1 (121514597): proteasome subunit alpha type-1 [K02725; EC 3.4.25.1]
* 121513609: proteasome subunit alpha type-2 [K02726; EC 3.4.25.1]
* psma3 (121526731): proteasome subunit alpha type-3 [K02727; EC 3.4.25.1]
* 121509919: proteasome subunit alpha type-4-like [K02728; EC 3.4.25.1]
* psma4 (121515246): proteasome subunit alpha type-4 [K02728; EC 3.4.25.1]
* psma5 (121506937): proteasome subunit alpha type-5 [K02729; EC 3.4.25.1]
* 121521489: proteasome subunit alpha type-6 [K02730; EC 3.4.25.1]
* 121524158: proteasome subunit alpha type-6-like [K02730; EC 3.4.25.1]
* psma6a (121526780): proteasome subunit alpha type-6a [K02730; EC 3.4.25.1]
* psma8 (121519581): proteasome subunit alpha-type 8 [K02731; EC 3.4.25.1]
* psmb1 (121510190): proteasome subunit beta type-1 [K02732; EC 3.4.25.1]
* psmb2 (121524516): proteasome subunit beta type-2 [K02734; EC 3.4.25.1]
* psmb3 (121508585): proteasome subunit beta type-3 [K02735; EC 3.4.25.1]
* psmb4 (121524054): proteasome subunit beta type-4 [K02736; EC 3.4.25.1]
* psmb5 (121520535): proteasome subunit beta type-5 isoform X1 [K02737; EC 3.4.25.1]
* psmb12 (121524245): proteasome 20S subunit beta 12 [K02738; EC 3.4.25.1]
* psmb13a (121524244): proteasome 20S subunit beta 13a [K02739; EC 3.4.25.1]
* psmb10 (121525205): proteasome subunit beta type-10 [K02739; EC 3.4.25.1]
* psmb7 (121525501): proteasome subunit beta type-7 [K02739; EC 3.4.25.1]
* psmb8a (121523162): proteasome subunit beta type-8 [K02740; EC 3.4.25.1]
* psmb9a (121523171): proteasome subunit beta type-9 [K02741; EC 3.4.25.1]
* psmd2 (121524031): 26S proteasome regulatory subunit N1 [K03028]
* psmd14 (121510446): 26S proteasome regulatory subunit N11 [K03030]
* psmd8 (121521313): 26S proteasome regulatory subunit N12 [K03031]
* psmd1 (121512037): 26S proteasome regulatory subunit N2 [K03032]
* psmd3 (121503992): 26S proteasome regulatory subunit N3 [K03033]
* psmd12 (121507895): 26S proteasome regulatory subunit N5 [K03035]
* 121503671: 26S proteasome regulatory subunit N6 [K03036]
* psmd11b (121528092): 26S proteasome regulatory subunit N6 [K03036]
* psmd6 (121507484): 26S proteasome regulatory subunit N7 [K03037]
* psmd7 (121515792): 26S proteasome regulatory subunit N8 [K03038]
* psmd13 (121512891): 26S proteasome regulatory subunit N9 [K03039]
* psmc2 (121505294): 26S proteasome regulatory subunit T1 [K03061]
* 121521771: 26S proteasome regulatory subunit T2 [K03062]
* psmc4 (121514316): 26S proteasome regulatory subunit T3 [K03063]
* psmc6 (121521981): 26S proteasome regulatory subunit T4 [K03064]
* psmc3 (121508797): 26S proteasome regulatory subunit T5 [K03065]
* psmc5 (121528328): 26S proteasome regulatory subunit T6 [K03066]
* 121517530: 26S proteasome regulatory subunit N13 [K06691]
* adrm1 (121517797): 26S proteasome regulatory subunit N13 [K06691]
* psmd9 (121509952): 26S proteasome regulatory subunit N4 [K06693]
* psme1 (121527556): proteasome activator subunit 1 (PA28 alpha) [K06696]
* psme2 (121527706): proteasome activator subunit 2 (PA28 beta) [K06697]
* psme3 (121528326): proteasome activator subunit 3 (PA28 gamma) [K06698]
* psme4a (121510851): proteasome activator subunit 4 [K06699]
* psme4b (121527969): proteasome activator subunit 4 [K06699]
* psmf1 (121528393): proteasome inhibitor subunit 1 (PI31) [K06700]
* sem1 (121523331): 26 proteasome complex subunit DSS1 [K10881]
* psmb11b (121511716): proteasome subunit beta type-11b [K11598; EC 3.4.25.1]
* psmb11a (121520240): proteasome subunit beta type-11a [K11598; EC 3.4.25.1]
* 121527090: proteasome maturation protein [K11599]
